L-threonine degradation via oxydo-reductase pathway in Marilutibacter alkalisoli

Class: Amino-acid degradation. Proteins placed by automatic annotation (unreviewed entries).

Sub-pathway: glycine from L-threonine
Step 1 of 2: L-threonine 3-dehydrogenase (EC 1.1.1.103). Genes: tdh (FKV23_05015, A0A514BWE9)
  L-threonine + NAD(+) = (2S)-2-amino-3-oxobutanoate + NADH + H(+) [RHEA:13161]
Step 2 of 2: glycine C-acetyltransferase (EC 2.3.1.29). Genes: kbl (FKV23_05005, A0A514BQ75)
  glycine + acetyl-CoA = (2S)-2-amino-3-oxobutanoate + CoA [RHEA:20736]
